A KEGG organism pathway
Organism: Mesorhizobium loti NZP2037 (Prokaryotes > Bacteria > Alphaproteobacteria > Mesorhizobium)
Projected from a reference pathway through KEGG orthologs, so not all of it need apply to this organism.

## Reactions
- 2-Oxo-2,3-dihydrofuran-5-acetate => 3-Oxoadipate. 2-Oxo-2,3-dihydrofuran-5-acetate + H2O <=> 3-Oxoadipate (R02991, EC 3.1.1.24). Catalysed by 3-oxoadipate enol-lactonase: A9174_12235, A9174_29615.
- Cyclohexane-1-carboxylate => trans-4-Hydroxycyclohexanecarboxylate. Cyclohexane-1-carboxylate + 2 Reduced ferredoxin + Oxygen + 2 H+ <=> trans-4-Hydroxycyclohexanecarboxylate + 2 Oxidized ferredoxin + H2O (R13327, EC 1.14.15.40). Catalysed by 3-phenylpropionate/trans-cinnamate dioxygenase ferredoxin reductase component: A9174_00210, A9174_02345; ferredoxin, 2Fe-2S: A9174_21805.
- Catechol => 2-Hydroxymuconate semialdehyde. Catechol + Oxygen <=> 2-Hydroxymuconate semialdehyde (R00816, EC 1.13.11.2). Catalysed by catechol 2,3-dioxygenase: A9174_24495.
- 2-Hydroxymuconate <=> gamma-Oxalocrotonate (R03966, EC 5.3.2.6). Catalysed by 4-oxalocrotonate tautomerase: A9174_04960, A9174_16805, A9174_27150.
- Benzene-1,2,4-triol => 3-Hydroxy-cis,cis-muconate. Benzene-1,2,4-triol + Oxygen <=> 3-Hydroxy-cis,cis-muconate (R04061, EC 1.13.11.37). Catalysed by hydroxyquinol 1,2-dioxygenase: A9174_15410, A9174_15460.
- 2-Maleylacetate => 3-Oxoadipate. 3-Oxoadipate + NAD+ <=> 2-Maleylacetate + NADH + H+ (R02988, EC 1.3.1.32). Catalysed by maleylacetate reductase: A9174_15425.
- 3-Oxoadipyl-CoA => Succinyl-CoA + Acetyl-CoA. Succinyl-CoA + Acetyl-CoA <=> CoA + 3-Oxoadipyl-CoA (R00829, EC 2.3.1.174). Catalysed by 3-oxoadipyl-CoA thiolase: A9174_05510.
- 2-Maleylacetate => 3-Oxoadipate. 3-Oxoadipate + NADP+ <=> 2-Maleylacetate + NADPH + H+ (R02989, EC 1.3.1.32). Catalysed by maleylacetate reductase: A9174_15425.
- 3,4-Dihydroxybenzoate => 3-Carboxy-cis,cis-muconate. 3,4-Dihydroxybenzoate + Oxygen <=> 3-Carboxy-cis,cis-muconate (R01631, EC 1.13.11.3). Catalysed by protocatechuate 3,4-dioxygenase, alpha subunit: A9174_29600; protocatechuate 3,4-dioxygenase, beta subunit: A9174_29605.
- 3-Carboxy-cis,cis-muconate => 2-Carboxy-2,5-dihydro-5-oxofuran-2-acetate. 2-Carboxy-2,5-dihydro-5-oxofuran-2-acetate <=> 3-Carboxy-cis,cis-muconate (R03307, EC 5.5.1.2). Catalysed by 3-carboxy-cis,cis-muconate cycloisomerase: A9174_29595.
- 2-Carboxy-2,5-dihydro-5-oxofuran-2-acetate <=> 2-Oxo-2,3-dihydrofuran-5-acetate. 2-Carboxy-2,5-dihydro-5-oxofuran-2-acetate <=> 2-Oxo-2,3-dihydrofuran-5-acetate + CO2 (R03470, EC 4.1.1.44). Catalysed by 4-carboxymuconolactone decarboxylase: A9174_15935, A9174_29610.
- 4-Hydroxybenzoate <=> 3,4-Dihydroxybenzoate. 4-Hydroxybenzoate + Oxygen + NADPH + H+ <=> 3,4-Dihydroxybenzoate + NADP+ + H2O (R01298, EC 1.14.13.2). Catalysed by p-hydroxybenzoate 3-monooxygenase: A9174_29590.
- 3-Hydroxypimeloyl-CoA => 3-Oxopimeloyl-CoA. 3-Hydroxypimeloyl-CoA + NAD+ <=> 3-Oxopimeloyl-CoA + NADH + H+ (R05305, EC 1.1.1.35). Catalysed by 3-hydroxyacyl-CoA dehydrogenase / enoyl-CoA hydratase / 3-hydroxybutyryl-CoA epimerase: A9174_33455; 3-hydroxyacyl-CoA dehydrogenase: A9174_05425.
- Glutaryl-CoA => Crotonoyl-CoA. Glutaryl-CoA + Electron-transferring flavoprotein <=> Crotonoyl-CoA + Reduced electron-transferring flavoprotein + CO2 (R02488, EC 1.3.8.6). Catalysed by glutaryl-CoA dehydrogenase: A9174_10325.
- Crotonoyl-CoA => (S)-3-Hydroxybutanoyl-CoA. (S)-3-Hydroxybutanoyl-CoA <=> Crotonoyl-CoA + H2O (R03026, EC 4.2.1.17). Catalysed by enoyl-CoA hydratase: A9174_33625; 3-hydroxyacyl-CoA dehydrogenase / enoyl-CoA hydratase / 3-hydroxybutyryl-CoA epimerase: A9174_33455.
- (S)-3-Hydroxybutanoyl-CoA => Acetoacetyl-CoA. (S)-3-Hydroxybutanoyl-CoA + NADP+ <=> Acetoacetyl-CoA + NADPH + H+ (R01976, EC 1.1.1.157). Catalysed by 3-hydroxybutyryl-CoA dehydrogenase: A9174_08075, A9174_13430.
- Acetoacetyl-CoA => Acetyl-CoA. 2 Acetyl-CoA <=> CoA + Acetoacetyl-CoA (R00238, EC 2.3.1.9). Catalysed by acetyl-CoA C-acetyltransferase: A9174_06595, A9174_27945, A9174_30565, A9174_33460.
- 3-Sulfocatechol => 2-Hydroxymuconate. 3-Sulfocatechol + Oxygen + H2O <=> 2-Hydroxymuconate + Sulfite (R07795, EC 1.13.11.2). Catalysed by catechol 2,3-dioxygenase: A9174_24495.

Name of this pathway: Benzoate degradation - Mesorhizobium loti NZP2037
KEGG pathway mln00362
Class: Metabolism > Xenobiotics biodegradation and metabolism
